206043.3 (emmamglass/ProbioticsAndWomensHealth): Propanoate metabolism
Organism: Actinomyces oricola
5 reactions and 9 genes.
The model file names no subsystems; reactions are grouped by the subsystem or pathway that their identifiers have in BiGG, VMH, KEGG or MetaCyc, so a group may be only a fragment of its pathway.
Identifiers like actz:CWT12_03705 are KEGG genes, often of other species, which seem to stand in for this genome's matching genes.

reaction | equation | compartment | EC | gene rule | PMID
2-Hydroxybutyrate:NAD+ oxidoreductase | 2-Hydroxybutyrate + NAD ⇌ NADH + H+ + 2-Oxobutyrate | cytosol | 1.1.1.27 | actz:CWT12_03705 | -
2-Oxobutanoate formate lyase | CoA + 2-Oxobutyrate ⇌ Formate + Propionyl-CoA | cytosol | 2.3.1.-, 2.3.1.54 | aos:AXE84_10490 or aos:AXE84_10485 or cbei:LF65_00766 | -
2-oxobutanoate:ferredoxin 2-oxidoreductase (CoA-propanoylating) | CoA + 2-Oxobutyrate + 2 Oxidizedferredoxin ⇌ CO2 + H+ + Propionyl-CoA + 2 Reducedferredoxin | cytosol | 1.2.7.1, 1.2.7.2 | ahw:NCTC11636_00500 or ahw:NCTC11636_00499 or actz:CWT12_04925 | -
PTAALT-RXN | Phosphate + Propionyl-CoA ⇌ CoA + Propionyl phosphate | cytosol | 2.3.1.-, 2.3.1.222, 2.3.1.8 | acto:C3V41_00165 | -
ATP:propanoate phosphotransferase | Propionate + ATP ⇌ Propionyl phosphate + ADP | cytosol | 2.7.2.1, 2.7.2.15 | aos:AXE84_01730 | -

Genes: actz:CWT12_03705, aos:AXE84_10490, aos:AXE84_10485, cbei:LF65_00766, ahw:NCTC11636_00500, ahw:NCTC11636_00499, actz:CWT12_04925, aos:AXE84_01730, acto:C3V41_00165